Glycogen biosynthesis in Pauljensenia hongkongensis

Class: Glycan biosynthesis. Proteins placed by automatic annotation (unreviewed entries).

Member: glucose-1-phosphate adenylyltransferase (EC 2.7.7.27). Genes: glgC (BH719_01245, A0A1D8B0K2)
  alpha-D-glucose 1-phosphate + ATP + H(+) = ADP-alpha-D-glucose + diphosphate [RHEA:12120]
